Gut microbiome atlas model msp_0727: Lysine biosynthesis
Organism: unclassified Clostridiales 4 (metagenomic species pangenome msp_0727)
14 reactions.
The model file names no subsystems; reactions are grouped by the subsystem or pathway that their identifiers have in BiGG, VMH, KEGG or MetaCyc, so a group may be only a fragment of its pathway.

1. 2-Hydroxybutane-1,2,4-tricarboxylate 2-oxoglutarate-lyase (rxn00202), EC 2.3.3.14, 4.1.3.21
   H2O + Acetyl-CoA + 2-Oxoglutarate → CoA + H+ + Homocitrate  (cytosol)

2. L-2-Aminoadipate:2-oxoglutarate aminotransferase (rxn01423), EC 2.6.1.39
   2-Oxoglutarate + L-2-Aminoadipate ⇌ L-Glutamate + 2-Oxoadipate  (cytosol)

3. Acetyl-L,L-diaminopimelate aminotransferase (rxn03086), EC 2.6.1.-
   2-Oxoglutarate + N-acetyl-LL-2,6-diaminopimelate ⇌ L-Glutamate + L-2-Acetamido-6-oxopimelate  (cytosol)

4. N-Succinyl-L-2,6-diaminoheptanedioate:2-ocoglytarate (rxn03087), EC 2.6.1.17
   2-Oxoglutarate + N-Succinyl-L-2,6-diaminopimelate ⇌ L-Glutamate + N-Succinyl-L-2-amino-6-oxopimelate  (cytosol)

5. Acetyl-CoA:L-2,3,4,5-tetrahydrodipicolinate N2-acetyltransferase (rxn03030), EC 2.3.1.89
   H2O + Acetyl-CoA + tetrahydrodipicolinate ⇌ CoA + L-2-Acetamido-6-oxopimelate  (cytosol)

6. N6-Acetyl-LL-2,6-diaminoheptanedioate amidohydrolase (rxn01972), EC 3.5.1.47
   H2O + N-acetyl-LL-2,6-diaminopimelate → Acetate + LL-2,6-Diaminopimelate  (cytosol)

7. N-Succinyl-LL-2,6-diaminoheptanedioate amidohydrolase (rxn01973), EC 3.5.1.18
   H2O + N-Succinyl-L-2,6-diaminopimelate ⇌ Succinate + LL-2,6-Diaminopimelate  (cytosol)

8. LL-2,6-Diaminoheptanedioate 2-epimerase (rxn01974), EC 5.1.1.7
   LL-2,6-Diaminopimelate ⇌ meso-2,6-Diaminopimelate  (cytosol)

9. meso-2,6-Diaminoheptanedioate carboxy-lyase (rxn00313), EC 4.1.1.20
   H+ + meso-2,6-Diaminopimelate → CO2 + L-Lysine  (cytosol)

10. UDP-N-acetylmuramoyl-L-alanyl-D-glutamate:meso-2,6- (rxn02011), EC 6.3.2.13
   ATP + meso-2,6-Diaminopimelate + UDP-N-acetylmuramoyl-L-alanyl-D-glutamate → ADP + Phosphate + H+ + UDP-N-acetylmuramoyl-L-alanyl-D-gamma-glutamyl-meso-2-6-diaminopimelate  (cytosol)

11. UDP-N-acetylmuramoyl-L-alanyl-D-glutamyl-meso-2,6- (rxn03164), EC 6.3.2.10, 6.3.2.15
   ATP + Ala-Ala + UDP-N-acetylmuramoyl-L-alanyl-D-gamma-glutamyl-meso-2-6-diaminopimelate → ADP + Phosphate + H+ + UDP-N-acetylmuramoyl-L-alanyl-D-glutamyl-6-carboxy-L-lysyl-D-alanyl- D-alanine  (cytosol)

12. LL-2,6-diaminoheptanedioate:2-oxoglutarate aminotransferase (rxn07441), EC 2.6.1.83
   2-Oxoglutarate + LL-2,6-Diaminopimelate → H2O + L-Glutamate + H+ + tetrahydrodipicolinate  (cytosol)

13. 2,3,4,5-Tetrahydrodipicolinate:NAD+ oxidoreductase (rxn02928), EC 1.3.1.26
   NAD + tetrahydrodipicolinate ⇌ NADH + H+ + Dihydrodipicolinate  (cytosol)

14. 2,3,4,5-Tetrahydrodipicolinate:NADP+ oxidoreductase (rxn02929), EC 1.3.1.26
   NADP + tetrahydrodipicolinate ⇌ NADPH + H+ + Dihydrodipicolinate  (cytosol)